# Bacterial chemotaxis - Rhodothermaceae bacterium RA
KEGG pathway rbar02030
Organism: Rhodothermaceae bacterium RA (Prokaryotes > Bacteria > Rhodothermota > unclassified Rhodothermaceae)
Projected from a reference pathway through KEGG orthologs, so not all of it need apply to this organism.
Class: Cellular Processes > Cell motility

Chemotaxis is the process by which cells sense chemical gradients in their environment and then move towards more favorable conditions. In chemotaxis, events at the receptors control autophosphorylation of the CheA histidine kinase, and the phosphohistidine is the substrate for the response regulator CheY, which catalyzes the transfer of the phosphoryl group to a conserved aspartate. The resulting CheY-P can interact with the switch mechanism in the motor. This interaction causes a change in behavior, such as in direction or speed of rotation of flagella.

## Interactions and regulation (reference wiring, genes placed by orthology)
- AWN76_017495 [cheA] activates AWN76_008370 [cheY] group (AWN76_008370 [cheY], AWN76_016800 [cheY], AWN76_017505 [cheY], AWN76_017515 [cheY]) by phosphorylation.
- AWN76_008370 [cheY] group acts indirectly on the complex of AWN76_017455 [fliN] + AWN76_017460 [fliM] + AWN76_017585 [fliG].
- The complex of AWN76_017455 [fliN] + AWN76_017460 [fliM] + AWN76_017585 [fliG] acts indirectly on the complex of AWN76_017475 [motA] + AWN76_013275 [motB]/AWN76_017470 [motB].
- AWN76_017520 [cheR] activates and inhibits AWN76_009955 [mcp] group (AWN76_009955 [mcp], AWN76_017480 [mcp], AWN76_017530 [mcp], AWN76_011645 [mcp], AWN76_016375 [mcp]) by methylation.
- AWN76_009955 [mcp] group activates the complex of AWN76_017540 [cheW] + AWN76_017495 [cheA].
- AWN76_017455 [fliN] inhibits AWN76_008370 [cheY] group by dephosphorylation.
- D-Ribose activates AWN76_002965 [rbsB]/AWN76_002995 [rbsB].

## Genes
- AWN76_009955: hypothetical protein [K03406]
- AWN76_017480: methyl-accepting chemotaxis protein [K03406]
- AWN76_017530: chemotaxis protein [K03406]
- AWN76_011645: hypothetical protein [K03406]
- AWN76_016375: hypothetical protein [K03406]
- AWN76_002965: hypothetical protein [K10439]
- AWN76_002995: hypothetical protein [K10439]
- AWN76_017495: chemotaxis protein CheA [K03407; EC 2.7.13.3]
- AWN76_017540: chemotaxis protein CheW [K03408]
- AWN76_008370: hypothetical protein [K03413]
- AWN76_016800: response regulator [K03413]
- AWN76_017505: two-component system response regulator [K03413]
- AWN76_017515: response regulator [K03413]
- AWN76_017520: chemotaxis protein CheR [K00575; EC 2.1.1.80]
- AWN76_017585: flagellar motor switch protein FliG [K02410]
- AWN76_017460: flagellar motor switch protein FliM [K02416]
- AWN76_017455: flagellar motor switch protein FliN [K02417]
- AWN76_017475: flagellar motor protein MotA [K02556]
- AWN76_013275: hypothetical protein [K02557]
- AWN76_017470: hypothetical protein [K02557]
